A KEGG organism pathway
Organism: Hydrocarboniclastica marina (Prokaryotes > Bacteria > other Gammaproteobacteria > Hydrocarboniclastica)
Genes are placed on KEGG's reference pathway by orthology. The organism may not use every step.

[Reactions]
UDP-N-acetyl-alpha-D-glucosamine => UDP-N-acetyl-3-(1-carboxyvinyl)-D-glucosamine. Phosphoenolpyruvate + UDP-N-acetyl-alpha-D-glucosamine <=> UDP-N-acetyl-3-(1-carboxyvinyl)-D-glucosamine + Orthophosphate (R00660, EC 2.5.1.7). Catalysed by UDP-N-acetylglucosamine 1-carboxyvinyltransferase: murA (soil367_11805).
UDP-N-acetyl-3-(1-carboxyvinyl)-D-glucosamine => UDP-N-acetylmuramate. UDP-N-acetylmuramate + NAD+ <=> UDP-N-acetyl-3-(1-carboxyvinyl)-D-glucosamine + NADH + H+ (R03191, EC 1.3.1.98). Catalysed by UDP-N-acetylmuramate dehydrogenase: soil367_10385.
UDP-N-acetylmuramate => UDP-N-acetylmuramoyl-L-alanine. ATP + UDP-N-acetylmuramate + L-Alanine <=> ADP + Orthophosphate + UDP-N-acetylmuramoyl-L-alanine (R03193, EC 6.3.2.8). Catalysed by UDP-N-acetylmuramate--alanine ligase: soil367_03900.
UDP-N-acetylmuramoyl-L-alanine => UDP-N-acetylmuramoyl-L-alanyl-D-glutamate. ATP + UDP-N-acetylmuramoyl-L-alanine + D-Glutamate <=> ADP + Orthophosphate + UDP-N-acetylmuramoyl-L-alanyl-D-glutamate (R02783, EC 6.3.2.9). Catalysed by UDP-N-acetylmuramoylalanine--D-glutamate ligase: soil367_03885.
UDP-N-acetylmuramoyl-L-alanyl-gamma-D-glutamyl-L-lysine + D-Alanyl-D-alanine => UDPMurNAc(oyl-L-Ala-D-gamma-Glu-L-Lys-D-Ala-D-Ala). ATP + UDP-N-acetylmuramoyl-L-alanyl-gamma-D-glutamyl-L-lysine + D-Alanyl-D-alanine <=> ADP + Orthophosphate + UDPMurNAc(oyl-L-Ala-D-gamma-Glu-L-Lys-D-Ala-D-Ala) (R04573, EC 6.3.2.10). Catalysed by UDP-N-acetylmuramoyl-tripeptide--D-alanyl-D-alanine ligase: soil367_03875, soil367_10280.
UDPMurNAc(oyl-L-Ala-D-gamma-Glu-L-Lys-D-Ala-D-Ala) + di-trans,poly-cis-Undecaprenyl phosphate => MurAc(oyl-L-Ala-D-gamma-Glu-L-Lys-D-Ala-D-Ala)-diphospho-undecaprenol. UDPMurNAc(oyl-L-Ala-D-gamma-Glu-L-Lys-D-Ala-D-Ala) + di-trans,poly-cis-Undecaprenyl phosphate <=> UMP + MurAc(oyl-L-Ala-D-gamma-Glu-L-Lys-D-Ala-D-Ala)-diphospho-undecaprenol (R05629, EC 2.7.8.13). Catalysed by phospho-N-acetylmuramoyl-pentapeptide-transferase: soil367_03880.
MurAc(oyl-L-Ala-D-gamma-Glu-L-Lys-D-Ala-D-Ala)-diphospho-undecaprenol => Undecaprenyl-diphospho-N-acetylmuramoyl-(N-acetylglucosamine)-L-alanyl-gamma-D-glutamyl-L-lysyl-D-alanyl-D-alanine. MurAc(oyl-L-Ala-D-gamma-Glu-L-Lys-D-Ala-D-Ala)-diphospho-undecaprenol + UDP-N-acetyl-alpha-D-glucosamine <=> Undecaprenyl-diphospho-N-acetylmuramoyl-(N-acetylglucosamine)-L-alanyl-gamma-D-glutamyl-L-lysyl-D-alanyl-D-alanine + UDP (R05662, EC 2.4.1.227). Catalysed by UDP-N-acetylglucosamine--N-acetylmuramyl-(pentapeptide) pyrophosphoryl-undecaprenol N-acetylglucosamine transferase: murG (soil367_03895).
UDP-N-acetylmuramoyl-L-alanyl-D-glutamate => UDP-N-acetylmuramoyl-L-alanyl-gamma-D-glutamyl-meso-2,6-diaminopimelate. ATP + UDP-N-acetylmuramoyl-L-alanyl-D-glutamate + meso-2,6-Diaminoheptanedioate <=> ADP + Orthophosphate + UDP-N-acetylmuramoyl-L-alanyl-gamma-D-glutamyl-meso-2,6-diaminopimelate (R02788, EC 6.3.2.13). Catalysed by UDP-N-acetylmuramoyl-L-alanyl-D-glutamate--2,6-diaminopimelate ligase: soil367_03870.
UDP-N-acetylmuramoyl-L-alanyl-gamma-D-glutamyl-meso-2,6-diaminopimelate + D-Alanyl-D-alanine => UDP-N-acetylmuramoyl-L-alanyl-D-glutamyl-6-carboxy-L-lysyl-D-alanyl-D-alanine. ATP + UDP-N-acetylmuramoyl-L-alanyl-gamma-D-glutamyl-meso-2,6-diaminopimelate + D-Alanyl-D-alanine <=> ADP + Orthophosphate + UDP-N-acetylmuramoyl-L-alanyl-D-glutamyl-6-carboxy-L-lysyl-D-alanyl-D-alanine (R04617, EC 6.3.2.10). Catalysed by UDP-N-acetylmuramoyl-tripeptide--D-alanyl-D-alanine ligase: soil367_03875, soil367_10280.
UDP-N-acetylmuramoyl-L-alanyl-D-glutamyl-6-carboxy-L-lysyl-D-alanyl-D-alanine + di-trans,poly-cis-Undecaprenyl phosphate => Undecaprenyl-diphospho-N-acetylmuramoyl-L-alanyl-D-glutamyl-meso-2,6-diaminopimeloyl-D-alanyl-D-alanine. UDP-N-acetylmuramoyl-L-alanyl-D-glutamyl-6-carboxy-L-lysyl-D-alanyl-D-alanine + di-trans,poly-cis-Undecaprenyl phosphate <=> UMP + Undecaprenyl-diphospho-N-acetylmuramoyl-L-alanyl-D-glutamyl-meso-2,6-diaminopimeloyl-D-alanyl-D-alanine (R05630, EC 2.7.8.13). Catalysed by phospho-N-acetylmuramoyl-pentapeptide-transferase: soil367_03880.
Undecaprenyl-diphospho-N-acetylmuramoyl-L-alanyl-D-glutamyl-meso-2,6-diaminopimeloyl-D-alanyl-D-alanine => Undecaprenyl-diphospho-N-acetylmuramoyl-(N-acetylglucosamine)-L-alanyl-D-glutamyl-meso-2,6-diaminopimeloyl-D-alanyl-D-alanine. Undecaprenyl-diphospho-N-acetylmuramoyl-L-alanyl-D-glutamyl-meso-2,6-diaminopimeloyl-D-alanyl-D-alanine + UDP-N-acetyl-alpha-D-glucosamine <=> Undecaprenyl-diphospho-N-acetylmuramoyl-(N-acetylglucosamine)-L-alanyl-D-glutamyl-meso-2,6-diaminopimeloyl-D-alanyl-D-alanine + UDP (R05032, EC 2.4.1.227). Catalysed by UDP-N-acetylglucosamine--N-acetylmuramyl-(pentapeptide) pyrophosphoryl-undecaprenol N-acetylglucosamine transferase: murG.
UDP-N-acetyl-3-(1-carboxyvinyl)-D-glucosamine => UDP-N-acetylmuramate. UDP-N-acetylmuramate + NADP+ <=> UDP-N-acetyl-3-(1-carboxyvinyl)-D-glucosamine + NADPH + H+ (R03192, EC 1.3.1.98). Catalysed by UDP-N-acetylmuramate dehydrogenase: soil367_10385.
D-Alanine <=> D-Alanyl-D-alanine. ATP + 2 D-Alanine <=> ADP + Orthophosphate + D-Alanyl-D-alanine (R01150, EC 6.3.2.4). Catalysed by D-alanine-D-alanine ligase: soil367_03905.
trans,trans-Farnesyl diphosphate => di-trans,poly-cis-Undecaprenyl diphosphate. trans,trans-Farnesyl diphosphate + 8 Isopentenyl diphosphate <=> di-trans,poly-cis-Undecaprenyl diphosphate + 8 Diphosphate (R06447, EC 2.5.1.31). Catalysed by undecaprenyl diphosphate synthase: uppS (soil367_11100).
di-trans,poly-cis-Undecaprenyl diphosphate => di-trans,poly-cis-Undecaprenyl phosphate. di-trans,poly-cis-Undecaprenyl diphosphate + H2O <=> di-trans,poly-cis-Undecaprenyl phosphate + Orthophosphate (R05627, EC 3.6.1.27). Catalysed by undecaprenyl-diphosphatase: soil367_01175; undecaprenyl-diphosphatase: soil367_14420.

[Other genes on the map]
soil367_12385: monofunctional biosynthetic peptidoglycan transglycosylase [K03814; EC 2.4.99.28]
soil367_03450: penicillin-binding protein 1A [K05366; EC 2.4.99.28, 3.4.16.4]
mrcB (soil367_02600): penicillin-binding protein 1B [K05365; EC 2.4.99.28, 3.4.16.4]
ftsW (soil367_03890): putative lipid II flippase FtsW [K03588; EC 2.4.99.28]
soil367_04090: rod shape-determining protein RodA [K05837; EC 2.4.99.28]
mrdA (soil367_04085): penicillin-binding protein 2 [K05515; EC 3.4.16.4]
soil367_03865: penicillin-binding protein 2 [K03587; EC 3.4.16.4]
soil367_04105: D-alanyl-D-alanine carboxypeptidase [K07258; EC 3.4.16.4]

Name of this pathway: Peptidoglycan biosynthesis - Hydrocarboniclastica marina
KEGG pathway hmi00550
Class: Metabolism > Glycan biosynthesis and metabolism
